Ethanolamine degradation in Lentilactobacillus hilgardii DSM 20176 = ATCC 8290

Class: Amine and polyamine degradation. Proteins placed by automatic annotation (unreviewed entries).

Member: ethanolamine ammonia-lyase (EC 4.3.1.7). Genes: eutC (HMPREF0519_1620, C0XK59), eutB (HMPREF0519_1621, C0XK60)
  ethanolamine = acetaldehyde + NH4(+) [RHEA:15313]
